Multi-process regulation > phosphatidylinositol and inositol phosphate system > biosynthesis > phosphatidylinositol kinase activities > phosphatidylinositol 3-kinase (VPS34)
Helianthus annuus, MapMan bin assignment (PLAZA 5.0)

Identifier: 27.5.1.4.1
Parent bin: Multi-process regulation > phosphatidylinositol and inositol phosphate system > biosynthesis > phosphatidylinositol kinase activities

Genes assigned to this bin (2):
- HanXRQChr17g0539451
- HanXRQChr14g0446801
